# Amino acid metabolism > biosynthesis > glutamate family > glutamate-derived amino acids > gamma-aminobutyrate (GABA)

Organism: Arabidopsis thaliana
Source: MapMan bin assignment (PLAZA 5.0)

Amino acid metabolism > biosynthesis > glutamate family > glutamate-derived amino acids > gamma-aminobutyrate (GABA) > glutamate decarboxylase (5):
- GAD (glutamate decarboxylase)
- GAD2 (glutamate decarboxylase 2)
- GAD3 (glutamate decarboxylase 3)
- GAD4 (glutamate decarboxylase 4)
- GAD5 (glutamate decarboxylase 5)

Identifier: 4.1.1.1.3
Parent bin: Amino acid metabolism > biosynthesis > glutamate family > glutamate-derived amino acids
Child terms with annotated genes: Amino acid metabolism > biosynthesis > glutamate family > glutamate-derived amino acids > gamma-aminobutyrate (GABA) > glutamate decarboxylase (5)
